Pathway: Novobiocin biosynthesis - Candidatus Nitrospira allomarina
KEGG pathway nall00401
Organism: Candidatus Nitrospira allomarina (Prokaryotes > Bacteria > Nitrospirota > Nitrospira)
The steps and any description are KEGG's general ones. This genome's genes are matched to them by orthology.
Class: Metabolism > Biosynthesis of other secondary metabolites

Reactions:
L-Tyrosine <=> 3-(4-Hydroxyphenyl)pyruvate. L-Tyrosine + 2-Oxoglutarate <=> 3-(4-Hydroxyphenyl)pyruvate + L-Glutamate (R00734, EC 2.6.1.1, 2.6.1.9). Catalysed by aspartate aminotransferase: PP769_15000; histidinol-phosphate aminotransferase: hisC (PP769_06825).
Prephenate => 3-(4-Hydroxyphenyl)pyruvate. Prephenate + NAD+ <=> 3-(4-Hydroxyphenyl)pyruvate + CO2 + NADH + H+ (R01728, EC 1.3.1.12). Catalysed by prephenate dehydrogenase: PP769_06835.
